Pathway: Mineral absorption - Hylobates moloch (silvery gibbon)
KEGG pathway hmh04978
Organism: Hylobates moloch (silvery gibbon) (Eukaryotes > Animals > Mammals > Primates)
The steps and any description are KEGG's general ones. This genome's genes are matched to them by orthology.
Class: Organismal Systems > Digestive system

## Interactions and regulation (reference wiring, genes placed by orthology)
- Calcitriol binds VDR.
- VDR induces expression of SLC34A2/SLC34A1/SLC34A3, TRPV6, S100G, ATP2B4 group (ATP2B4, ATP2B2, ATP2B1, ATP2B3) and SLC8A1 group (SLC8A1, SLC8A3, 116464198 [SLC8A], 116464199 [SLC8A]).
- Calcium cation binds S100G.
- S100G dissociates from Calcium cation.
- Copper binds MT1HL1 group (MT1HL1, MT1X, 116466301 [MT1_2], 116471274 [MT1_2], 116471276 [MT1_2], 116471277 [MT1_2], 116471278 [MT1_2], 116471279 [MT1_2], 116471280 [MT1_2], 116471281 [MT1_2], 116471282 [MT1_2], 116472898 [MT1_2], 116472899 [MT1_2], 116474220 [MT1_2], 131383723 [MT1_2]).
- MT1HL1 group binds Zinc cation.
- SLC40A1 binds HEPHL1/HEPH.
- Fe3+ binds TF.
- Copper binds ATOX1.

## Genes
- 116464070: heme oxygenase 1 [K00510; EC 1.14.14.18]
- 116464072: heme oxygenase 1 [K00510; EC 1.14.14.18]
- 116459309: ferritin heavy chain-like [K00522; EC 1.16.3.1]
- 116464626: ferritin heavy chain-like [K00522; EC 1.16.3.1]
- FTH1 (116468874): ferritin heavy chain [K00522; EC 1.16.3.1]
- 116469344: ferritin heavy chain-like [K00522; EC 1.16.3.1]
- 116479574: ferritin heavy chain-like [K00522; EC 1.16.3.1]
- 116813825: ferritin heavy chain-like [K00522; EC 1.16.3.1]
- 116814247: ferritin heavy chain-like [K00522; EC 1.16.3.1]
- FXYD2 (116476994): sodium/potassium-transporting ATPase subunit gamma isoform X1 [K01538]
- ATP1A4 (116469214): sodium/potassium-transporting ATPase subunit alpha-4 [K01539; EC 7.2.2.13]
- ATP1A2 (116469215): sodium/potassium-transporting ATPase subunit alpha-2 [K01539; EC 7.2.2.13]
- ATP1A1 (116469557): sodium/potassium-transporting ATPase subunit alpha-1 [K01539; EC 7.2.2.13]
- ATP1A3 (116480604): sodium/potassium-transporting ATPase subunit alpha-3 isoform X1 [K01539; EC 7.2.2.13]
- 116456200: sodium/potassium-transporting ATPase subunit beta [K01540]
- ATP1B2 (116459050): sodium/potassium-transporting ATPase subunit beta-2 [K01540]
- ATP1B3 (116461629): sodium/potassium-transporting ATPase subunit beta-3 isoform X1 [K01540]
- ATP1B1 (116473267): sodium/potassium-transporting ATPase subunit beta-1 [K01540]
- ATP1B4 (116811385): protein ATP1B4 isoform X1 [K01540]
- TRPV6 (116814455): transient receptor potential cation channel subfamily V member 6 [K04975]
- TRPM6 (116475159): transient receptor potential cation channel subfamily M member 6 [K04981; EC 2.7.11.1]
- TRPM7 (116481437): transient receptor potential cation channel subfamily M member 7 isoform X3 [K04982; EC 2.7.11.1]
- CLCN2 (116479903): chloride channel 2 [K05011]
- SLC6A19 (116456970): sodium-dependent neutral amino acid transporter B(0)AT1 [K05334]
- 116464198: sodium/calcium exchanger 2 isoform X1 [K05849]
- 116464199: sodium/calcium exchanger 2 isoform X1 [K05849]
- SLC8A1 (116483403): sodium/calcium exchanger 1 [K05849]
- SLC8A3 (116484728): sodium/calcium exchanger 3 isoform X1 [K05849]
- ATP2B4 (116457249): plasma membrane calcium-transporting ATPase 4 isoform X1 [K05850; EC 7.2.2.10]
- ATP2B2 (116466736): plasma membrane calcium-transporting ATPase 2 isoform X1 [K05850; EC 7.2.2.10]
- ATP2B1 (116479072): plasma membrane calcium-transporting ATPase 1 isoform X1 [K05850; EC 7.2.2.10]
- ATP2B3 (116812192): plasma membrane calcium-transporting ATPase 3 isoform X1 [K05850; EC 7.2.2.10]
- ATOX1 (116471741): copper chaperone [K07213]
- 116810669: plasma membrane ascorbate-dependent reductase CYBRD1 isoform X1 [K08370; EC 7.2.1.3]
- VDR (116461876): vitamin D3 receptor isoform X3 [K08539]
- SLC9A3 (116456802): sodium/hydrogen exchanger 3 isoform X1 [K12040]
- 116462717: ferritin light chain-like [K13625]
- 116470284: ferritin light chain-like [K13625]
- FTL (116478226): ferritin light chain [K13625]
- SLC26A3 (116814236): chloride anion exchanger [K14078]
- 116464163: sodium/glucose cotransporter 1 [K14158]
- SLC46A1 (116474620): proton-coupled folate transporter isoform X1 [K14613]
- SLC34A2 (116457061): sodium-dependent phosphate transport protein 2B isoform X1 [K14683]
- SLC34A1 (116470505): sodium-dependent phosphate transport protein 2A isoform X1 [K14683]
- SLC34A3 (116475927): sodium-dependent phosphate transport protein 2C [K14683]
- SLC40A1 (116810553): solute carrier family 40 member 1 [K14685]
- SLC31A1 (116475563): high affinity copper uptake protein 1 [K14686]
- SLC30A1 (116457606): proton-coupled zinc antiporter SLC30A1 [K14688]
- SLC26A6 (116473500): solute carrier family 26 member 6 isoform X1 [K14704]
- SLC26A9 (116457648): solute carrier family 26 member 9 [K14706]
- SLC39A4 (116464384): zinc transporter ZIP4 isoform X1 [K14710]
- S100G (116811543): protein S100-G [K14734]
- HEPHL1 (116476817): ferroxidase HEPHL1 [K14735; EC 1.16.3.1]
- HEPH (116811748): hephaestin isoform X1 [K14735; EC 1.16.3.1]
- TF (116461660): serotransferrin [K14736]
- STEAP1 (116814130): metalloreductase STEAP1 [K14737; EC 1.16.1.-]
- STEAP2 (116814129): metalloreductase STEAP2 [K14738; EC 1.16.1.-]
- MT1HL1 (116457587): metallothionein 1/2 [K14739]
- 116466301: metallothionein 1/2 [K14739]
- 116471274: metallothionein 1/2 [K14739]
- MT1X (116471275): metallothionein 1/2 [K14739]
- 116471276: metallothionein 1/2 [K14739]
- 116471277: metallothionein 1/2 [K14739]
- 116471278: metallothionein 1/2 [K14739]
- 116471279: metallothionein 1/2 [K14739]
- 116471280: metallothionein 1/2 [K14739]
- 116471281: metallothionein 1/2 [K14739]
- 116471282: metallothionein 1/2 [K14739]
- 116472898: metallothionein 1/2 [K14739]
- 116472899: metallothionein 1/2 [K14739]
- 116474220: metallothionein 1/2 [K14739]
- 131383723: metallothionein 1/2 [K14739]
- ATP7B (116467307): copper-transporting ATPase 2 isoform X1 [K17686; EC 7.2.2.8]
- ATP7A (116811107): copper-transporting ATPase 1 [K17686; EC 7.2.2.8]
- SLC11A2 (116462124): natural resistance-associated macrophage protein 2 isoform X4 [K21398]
- HMOX2 (116462362): heme oxygenase 2 [K21418; EC 1.14.14.18]
